Organism: Clostridium estertheticum. Proteins placed by automatic annotation (unreviewed entries).

Member: galactokinase (EC 2.7.1.6). Genes: galK (A7L45_16515, A0A1J0GJV9)
  alpha-D-galactose + ATP = alpha-D-galactose 1-phosphate + ADP + H(+) [RHEA:13553]
Member: UDP-glucose--hexose-1-phosphate uridylyltransferase (EC 2.7.7.12). Genes: galT (A7L45_16510, A0A1J0GKZ3)
  alpha-D-galactose 1-phosphate + UDP-alpha-D-glucose = alpha-D-glucose 1-phosphate + UDP-alpha-D-galactose [RHEA:13989]
Member: UDP-glucose 4-epimerase (EC 5.1.3.2). Genes: A7L45_16825 (A0A1J0GJX2), A7L45_20100 (A0A1J0GLI3)
  UDP-alpha-D-glucose = UDP-alpha-D-galactose [RHEA:22168]

Pathway: galactose metabolism (carbohydrate metabolism) in Clostridium estertheticum.
